A KEGG organism pathway
Organism: Ethanoligenens harbinense (Prokaryotes > Bacteria > Clostridia > Ethanoligenens)
Genes are placed on KEGG's reference pathway by orthology. The organism may not use every step.

[Reactions]
L-Selenocysteine => L-Alanine + Hydrogen selenide. L-Selenocysteine + Reduced acceptor <=> Hydrogen selenide + L-Alanine + Acceptor (R03599, EC 4.4.1.16). Catalysed by cysteine desulfurase / selenocysteine lyase: Ethha_2627.
L-Selenocystathionine => Selenohomocysteine. L-Selenocystathionine + H2O <=> Selenohomocysteine + Ammonia + Pyruvate (R04941, EC 4.4.1.13). Catalysed by cysteine-S-conjugate beta-lyase: Ethha_1724.
Selenohomocysteine => L-Selenomethionine. Selenohomocysteine + 5-Methyltetrahydropteroyltri-L-glutamate <=> L-Selenomethionine + Tetrahydropteroyltri-L-glutamate (R09365, EC 2.1.1.13, 2.1.1.14). Catalysed by 5-methyltetrahydrofolate--homocysteine methyltransferase: Ethha_1378; 5-methyltetrahydropteroyltriglutamate--homocysteine methyltransferase: Ethha_2140.
L-Selenomethionine => Selenomethionyl-tRNA(Met). ATP + L-Selenomethionine + tRNA(Met) <=> AMP + Diphosphate + Selenomethionyl-tRNA(Met) (R04773, EC 6.1.1.10). Catalysed by methionyl-tRNA synthetase: Ethha_2598.
Selenite => Hydrogen selenide. Hydrogen selenide + 3 NADP+ + 3 H2O <=> Selenite + 3 NADPH + 5 H+ (R03596, EC 1.8.1.9). Catalysed by thioredoxin reductase (NADPH): Ethha_0354.
Methylselenic acid => Methaneselenol. 2 NADPH + 2 H+ + Methylselenic acid <=> 2 NADP+ + 2 H2O + Methaneselenol (R09372, EC 1.8.1.9). Catalysed by thioredoxin reductase (NADPH): Ethha_0354.

The pathway described above: Selenocompound metabolism - Ethanoligenens harbinense
KEGG pathway eha00450
Class: Metabolism > Metabolism of other amino acids
